Pathway: beta-Lactam resistance - Paenibacillus elgii
KEGG pathway pelg01501
Organism: Paenibacillus elgii (Prokaryotes > Bacteria > Bacilli > Paenibacillus)
The steps and any description are KEGG's general ones. This genome's genes are matched to them by orthology.
Only part of this genome's gene assignments is listed here.
Class: Human Diseases > Drug resistance: antimicrobial

The beta-lactam antibiotics are the most widely used group of antibiotics, which exert their effect by interfering with the structural crosslinking of peptidoglycans in bacterial cell walls. Over the past decades, a rapid increase in the number of beta-lactam-resistant clinical isolates is observed. Bacterial resistance to beta-lactam antibiotics can be achieved by any of the following strategies: producing inactivating enzymes called beta-lactamases, altering the beta-lactam targets of penicillin-binding proteins (PBPs), reducing transport of beta-lactams into the periplasmic space via changes in porins, and using the mechanisms for exclusion of beta-lactams by way of efflux pumps. Resistance may result from intrinsic properties of organisms, through gene mutations, and through plasmid- and transposon-specified genes.

[Interactions and regulation (reference wiring, genes placed by orthology)]
- bla inhibits beta-Lactam antibiotics.
- beta-Lactam antibiotics inhibits ACJ7K1_04505 [abcA].
- beta-Lactam antibiotics indirectly activates ACJ7K1_25805 [oppA]/ACJ7K1_14420 [oppC].
- ACJ7K1_25805 [oppA]/ACJ7K1_14420 [oppC] indirectly activates nagZ.

[Genes]
- nagZ (ACJ7K1_04640): beta-N-acetylhexosaminidase [K01207; EC 3.2.1.52]
- nagZ (ACJ7K1_23990): beta-N-acetylhexosaminidase [K01207; EC 3.2.1.52]
- ACJ7K1_25805: peptide ABC transporter substrate-binding protein [K15580]
- ACJ7K1_14420: ABC transporter permease [K15582]
- bla (ACJ7K1_10155): beta-lactamase class A [K17836; EC 3.5.2.6]
- ACJ7K1_04505: ABC transporter ATP-binding protein [K18104; EC 7.6.2.2]

[Modules complete in this genome]
- beta-Lactam resistance, Bla system (M00627)
